A KEGG organism pathway
Organism: Kitasatospora cathayae (Prokaryotes > Bacteria > Actinomycetota > Kitasatospora)
Derived from the reference map by orthology, which does not show that the pathway is active here.
Only part of this genome's gene assignments is listed here.

## Genes
- mraY (O1G21_27900): phospho-N-acetylmuramoyl-pentapeptide-transferase [K01000; EC 2.7.8.13]
- alr (O1G21_23025): alanine racemase [K01775; EC 5.1.1.1]
- O1G21_14035: D-alanine--D-alanine ligase [K01921; EC 6.3.2.4]
- O1G21_27895: UDP-N-acetylmuramoyl-tripeptide--D-alanyl-D-alanine ligase [K01929; EC 6.3.2.10]
- murG (O1G21_27915): UDP-N-acetylglucosamine--N-acetylmuramyl-(pentapeptide) pyrophosphoryl-undecaprenol N-acetylglucosamine transferase [K02563; EC 2.4.1.227]
- vanX (O1G21_34395): zinc D-Ala-D-Ala dipeptidase [K08641; EC 3.4.13.22]
- vanA-Sc (O1G21_34390): D-alanine---(R)-lactate ligase [K15739; EC 6.1.2.1]
- O1G21_34375: vancomycin resistance protein VanK [K18354]

Name of this pathway: Vancomycin resistance - Kitasatospora cathayae
KEGG pathway kch01502
Class: Human Diseases > Drug resistance: antimicrobial

Vancomycin (VCM) is a glycopeptide antibiotic agent that inhibits the synthesis of peptidolgycan in the production of bacterial cell walls. It is active in most Gram-positive bacteria and acts by binding to the D-Ala-D-Ala C-terminus of pentapeptide, thus blocking the addition of subunits to the peptidoglycan backbone. The resistance to VCM was first described among enterococci in the late 1980s in Europe. Subsequently, vancomycin-resistant enteococci (VRE) have been observed in many countries. The genes encoding resistance are carried on plasmids that can tranfer themselves from cell to cell and on tranponsons that can jump from plamids to the chromosome. Up to now, at least six resistance operon types are characterized, namely VanA, VanB, VanC, VanD, VanE and VanG. The VanA and VanB operons are detected on plasmids or in the chromosome, whereas the rest are found in the chromosome. In addition, Streptomyces, which is non-pathogenic, non-glycopeptide-producing actinomycete, also shows high-level resistance to VCM. In Streptomyces, novel genes (vanK and vanJ) are characterized with no counterparts found in the resistance clusters of pathogenic bacteria. The expression of vancomycin resistance pathway is induced by the VanS-VanR two component system, and D-Ala-D-Lac or D-Ala-D-Ser dipsipeptides are formed in place of D-Ala-D-Ala dipeptide. Thus, VCM cannot bind to pentadepsipeptide[D-Lac] or pentadepsipeptide[D-Ser]. The D-Ala-D-Lac variation shows high levels of resistance to VCM, especially in VanA type, wheras the D-Ala-D-Ser variation shows low levels of resistance. The modified pepidoglycan can interact with cross-linking enzymes (PBPs), thus cell wall is successfully formed.

## Modules complete in this genome
- Vancomycin resistance, D-Ala-D-Lac type (M00651)
